Sphingolipid metabolism in Paenibacillus timonensis
Subsystem of 225915.5 (emmamglass/ProbioticsAndWomensHealth), a genome-scale metabolic model of Paenibacillus timonensis. It holds 5 reactions and 28 genes.
The model file names no subsystems; reactions are grouped by the subsystem or pathway that their identifiers have in BiGG, VMH, KEGG or MetaCyc, so a group may be only a fragment of its pathway.
Identifiers like kpnk:BN49_2708 are KEGG genes, often of other species, which seem to stand in for this genome's matching genes.

- LacCer + H2O ⇌ alpha-D-Galactose + Glucocerebroside in the cytosol. R06099 (EC 3.2.1.23), encoded by kpnk:BN49_2708 or pms:KNP414_06207 or pbj:VN24_18175 or paeh:H70357_09290 or tth:TT_P0220 or tsc:TSC_c19250 or taj:C1A40_05145 or fls:GLV81_10835.
- H2O + Glucocerebroside ⇌ Ceramide + ALPHA-D-GLUCOSE in the cytosol. D-Glucosyl-N-acylsphingosine glucohydrolase (EC 3.2.1.45), encoded by plut:EI981_06100 or pib:BBD41_13080.
- Digalactosylceramide + H2O ⇌ Cerebroside + beta D-Galactose in the cytosol. Digalactosylceramide galactohydrolase (EC 3.2.1.22), encoded by pri:PRIO_1726 or coh:EAV92_00055 or pjd:Pjdr2_3202 or pyg:AWM70_06840 or cohn:KCTCHS21_20820 or paej:H70737_08170 or pvo:PVOR_24029 or pri:PRIO_2291 or plen:EIM92_18270 or pyg:AWM70_06920 or hvo:HVO_B0343 or pod:PODO_16050 or coh:EAV92_00050.
- 5-acetamido-3,5-dideoxy-D-glycero-beta-D-galacto-non-2-ulopyranosonate + Cerebroside ⇌ GM4 + H2O in the cytosol. Acylneuraminyl hydrolase (EC 3.2.1.18), encoded by roo:G5S37_06950 or dfe:Dfer_3517.
- Sulfatide + H2O ⇌ Sulfate + H+ + Cerebroside in the cytosol. Sulfatide sulfohydrolase (EC 3.1.6.1, 3.1.6.8), encoded by vir:X953_15095 or mff:MFFC18_48050 or paej:H70737_17455.